Organism: Bathycoccus prasinos. Proteins placed by automatic annotation (unreviewed entries).

Member. Genes: Bathy02g02490 (K8ERG8)
  ATP + H2O = ADP + phosphate + H(+) [RHEA:13065]
Other members. Genes: Bathy04g03600 (K8EUU4), Bathy17g02170 (K8FDJ7), Bathy09g03160 (K8FF02)

Pathway: polypeptide chain elongation (protein biosynthesis) in Bathycoccus prasinos.
